Kretzschmaria deusta IL1129 v1.0 (Kredeu1)
==========================================

Carbohydrate-active enzymes of this genome, by CAZy family (JGI protein ids).
Taxonomy ID: 110526
Lineage: cellular organisms; Eukaryota; Opisthokonta; Fungi; Dikarya; Ascomycota; saccharomyceta; Pezizomycotina; leotiomyceta; sordariomyceta; Sordariomycetes; Xylariomycetidae; Xylariales; Xylariaceae; Ustulina
PMID: 34797921
Glycoside Hydrolases (GH) in 290 proteins; GlycosylTransferases (GT) in 87 proteins; Polysaccharide Lyases (PL) in 17 proteins; Carbohydrate Esterases (CE) in 30 proteins; Auxiliary Activitys (AA) in 92 proteins; Carbohydrate-Binding Modules (CBM) in 63 proteins

GH1
  303898
  6408
GH2
  442807
  490548
  242761
  448799
  50799
  273139
  502959
  475155
  504857
GH3
  491631
  19391
  156998
  492063
  403340
  472158
  440274
  369609
  464693
  204490
  456748
  501422
  470137
  342990
  402530
  228023
  512208
  502187
  462572
GH5
  488461
  45815
  457226
  488623
  454004
  464453
  453043
  144569
  511982
  508327
  514298
  325679
  494084
  498250
  418425
  124524
  247442
  444593
GH6
  278569
GH7
  486275
  510775
  505091
  504208
GH7+CBM1
  444595
GH10
  407635
GH10+CBM1
  439429
GH11
  517642
  181488
GH11+CBM1
  336679
GH12
  474681
  469754
  77146
GH13
  474479
  473517
GH13+CBM20
  474720
GH13+GH133
  481019
GH15+CBM20
  494684
  452742
GH16
  207550
  479854
  505397
  443130
  13965
  330640
  296721
  494265
  42118
  477735
  494609
  293128
  487715
  476697
  485365
GH16+CBM1
  515350
GH17
  442950
  461125
  490472
  464272
  286182
  510438
  405084
GH18
  233202
  499423
  517537
  498849
  494392
  490716
  487266
  434906
  488288
  510428
  45351
  489691
  30013
  511317
  472103
  38124
  498075
GH18+CBM1
  399509
  122937
GH18+CBM18
  513323
GH20
  118775
  377483
  457942
GH24
  469239
GH25
  488165
GH27
  466679
GH27+CBM35
  506413
GH28
  285507
  502693
  93970
  442284
  428278
  469270
  465757
  513153
  340992
GH29
  95857
GH30
  485107
  479229
  501849
  161455
GH31
  502322
  514416
  454344
  502600
  496749
  466706
GH32
  493100
GH35
  454283
  485491
  482769
GH36
  451485
  486612
GH37
  194258
  462021
  160884
GH38
  493191
GH43
  93807
  488709
  232197
  303631
  448085
  503044
  495367
  45682
  157665
  187923
  224040
  483256
GH43+CBM35
  511255
  502323
  455927
GH43+CBM91
  479121
GH43+CBMnc
  442868
  475172
  491636
GH45
  300565
  400500
GH47
  487012
  476881
  453936
  460040
  485343
  56163
  490609
  446827
GH49
  372104
GH51
  451325
  499263
GH53
  135586
GH54+CBM42
  484692
  467502
GH55
  503268
  489791
  230707
  243640
  251317
  487895
  440485
  513908
  503152
  12861
GH62
  464893
GH63
  476798
  37780
GH64
  463715
  473744
  515985
  485471
  456508
GH67
  51431
GH71
  496115
  460138
  345111
GH72
  78948
  449028
  445338
GH72+CBM43
  480599
  475864
GH74+CBM1
  470825
GH75
  159611
GH76
  469272
  517610
  241108
  45246
  36764
  487682
  495779
  97178
  394522
  487088
GH78
  231708
  507512
  489362
  148052
GH79
  482389
  465188
  464186
  220916
  487524
GH81
  489572
GH89
  471093
GH92
  502663
  183781
  135657
  495057
  461096
  491498
GH93
  473465
  51504
  496702
  440268
GH94
  297323
GH95
  337003
GH105
  500053
  331944
  15482
GH114
  45494
GH115
  478425
  502534
  490147
GH125
  490634
  484573
  183288
GH127
  502911
GH128
  302027
  344200
  421473
  512815
GH131
  494117
GH131+CBM1
  504324
GH132
  467275
  447043
GH135
  353910
GH142
  492244
  476701
GH146
  480741
GH152
  505958
GH154
  501616
GH195
  398035
GHnc
  344675
  448497
  450482
  236453
  466708
  460386
  326276
  489214
GT1
  462415
  220367
  441277
  82353
  112384
  405399
  452008
  491295
GT2
  485614
  467028
  396675
  75345
  121671
  444123
  468949
  458722
  291351
  503274
GT3
  465477
GT4
  384502
  453114
  81298
GT8
  290194
  459477
  303887
GT15
  443564
  466739
  512926
  466436
  482264
  249301
GT17
  261653
GT20
  498452
  442878
  49741
GT21
  463677
GT22
  483160
  24422
  457472
  93799
GT24
  456761
GT31
  415145
GT32
  368064
  488087
GT33
  161942
GT34
  452912
  120669
GT35
  475354
GT39
  449165
  132251
  450203
GT41
  306039
GT48
  405178
GT50
  394218
GT57
  484122
  444675
GT58
  102881
GT59
  288254
GT62
  467206
  236372
  115963
  157054
GT66
  462010
GT69
  494724
GT71
  479632
GT76
  471716
GT90
  473072
  508347
  468037
  439978
  405755
  460011
GT139
  485870
  386857
GTnc
  488190
  477740
  448820
  495164
  337775
  461045
  373198
  484378
  313038
  469250
  496808
  509166
  40207
PL1
  265110
  242824
  459569
  495702
  481961
  451343
PL3
  486709
  459320
PL4
  441891
  89023
  450832
  505272
PL7
  478732
PL9
  115624
PL20
  124445
PL26
  452036
PL42
  490515
CE1
  487233
  496420
  463202
  432261
CE1+CBM1
  487208
CE3
  231626
CE4
  183365
  444124
CE5
  196781
  189060
  486886
  112051
CE5+CBM1
  478410
CE8
  506768
  262667
CE9
  227607
CE12
  96163
  215637
  145331
  504655
CE15
  433739
  434024
CE16
  444852
  480385
  187110
CEnc
  486910
  477514
  241903
  478015
AA1
  511959
  440251
  55641
  331644
  463545
  512150
  474742
  491469
  481094
  281686
  345954
  515554
AA2
  391410
  501419
  388345
  121082
AA3
  112377
  507547
  487274
  347024
  509673
  461579
  517564
  509198
  478519
  203734
  497457
  488998
  516449
  471639
  507293
  480479
  446059
  440570
  429463
  7356
  483776
  374010
  461594
  489387
  506824
  508495
  514737
  495314
  509554
  441847
  486213
  501204
AA4
  441268
  489132
AA5
  470354
  466817
AA6
  451993
AA7
  516842
AA8
  498091
  496131
  95915
  492045
AA8+AA3
  511978
AA8+AA3+CBM1
  100021
AA9
  107840
  424040
  477180
  490855
  499282
  497671
  442035
  492203
  49883
  454341
  465901
  485980
  405508
  495795
  231647
  186220
AA9+CBM1
  336586
  500717
  83558
  505835
AA11
  475903
  171364
  467235
  452496
AA12
  503136
  344643
  455077
AA16
  507734
  378196
CBM1
  435589
CBM1+GH5
  419167
  395658
CBM1+GH6
  370207
CBM18
  160216
CBM18+CBM18+GH18
  504141
  508444
CBM18+CE4
  507688
CBM18+GH16
  506013
CBM21
  60759
CBM32+AA5
  177477
CBM48
  446030
  466378
CBM48+GH13
  449620
CBM50
  163510
  250892
  514242
CBM50+CBM18+GH18
  486932
  497034
CBM50+CBM50
  138052
  469212
CBM50+CBM50+CBM18+GH18
  516771
CBM50+CBM50+CBM50
  294880
  384109
CBM50+CBM50+CBM50+CBM50
  452042
  455258
CBM50+CBM50+CBM50+CBM50+CBM50
  508446
CBM63
  128660
CBMnc
  499994